A KEGG organism pathway
Organism: Propioniciclava sp. MC1595 (Prokaryotes > Bacteria > Actinomycetota > Propioniciclava)
The steps and any description are KEGG's general ones. This genome's genes are matched to them by orthology.

Reactions
- Daidzin => Daidzein. Daidzin + H2O <=> Daidzein + beta-D-Glucose (R13051, EC 3.2.1.21). Catalysed by beta-glucosidase: J4N02_02890, J4N02_06275; beta-glucosidase: J4N02_00560, J4N02_14400.
- Genistin => Genistein. Genistin + H2O <=> Genistein + beta-D-Glucose (R13052, EC 3.2.1.21). Catalysed by beta-glucosidase: J4N02_02890, J4N02_06275; beta-glucosidase: J4N02_00560, J4N02_14400.
- Isoquercitrin => Quercetin. Isoquercitrin + H2O <=> Quercetin + beta-D-Glucose (R13065, EC 3.2.1.21). Catalysed by beta-glucosidase: J4N02_02890, J4N02_06275; beta-glucosidase: J4N02_00560, J4N02_14400.
- Naringenin 7-O-beta-D-glucoside => Naringenin. Naringenin 7-O-beta-D-glucoside + H2O <=> Naringenin + beta-D-Glucose (R13081, EC 3.2.1.21). Catalysed by beta-glucosidase: J4N02_02890, J4N02_06275; beta-glucosidase: J4N02_00560, J4N02_14400.

Name of this pathway: Degradation of flavonoids - Propioniciclava sp. MC1595
KEGG pathway brt00946
Class: Metabolism > Biosynthesis of other secondary metabolites

Flavonoids are polyphenolic compounds with the C6-C3-C6 skeleton structure. Natural flavonoids, including their O-glycoside and C-glycoside forms, are synthesized as plant secondary metabolites and thus ubiquitously found in foods of plant origin. Because of the potential health benefits of dietary flavonoids, there has been much interest in characterizing the involvement of gut microbiome and identifying key metabolites and their interactions. For example, equol metabolized from soy products is known to have estrogenic activity.
